Organism: Paracoccus alkanivorans. Proteins placed by automatic annotation (unreviewed entries).

Member: mannonate dehydratase (EC 4.2.1.8). Genes: uxuA (C9E81_07425, A0A3M0MFM1)
  D-mannonate = 2-dehydro-3-deoxy-D-gluconate + H2O [RHEA:20097]
Member: glucuronate isomerase (EC 5.3.1.12). Genes: uxaC (C9E81_14590, A0A3M0MA05)
  aldehydo-D-galacturonate = keto-D-tagaturonate [RHEA:27702]
  D-glucuronate = D-fructuronate [RHEA:13049]

Pathway: pentose and glucuronate interconversion (carbohydrate metabolism) in Paracoccus alkanivorans.
